Pinobanksin biosynthesis

Organism: Oryza officinalis
Source: Plant Reactome R-OOF-1119513; GO: flavonoid biosynthetic process (GO:0009813)

Inferred computationally, by protein orthology, from the curated rice pathway; names of forms and residue numbers follow that pathway's proteins.

Parent pathway: Secondary metabolism

Steps in order:

Step 1. malonyl-CoA+(E)-cinnamoyl-CoA->pinocembrin chalcone+coenzyme A+CO2
3 Mal-CoA + (E)-cinnamoyl-CoA => pinocembrin chalcone + 3 CO2 + 4 CoA-SH
Compartment: cytosol
Catalyst: OfLcomp60942_c0_seq1, acyltransferase activity (EC 2.3)
Where:
  Mal-CoA = malonyl-CoA(5-)
  CoA-SH = coenzyme A(4-)
Followed by: step 2

Step 2. pinocembrin chalcone->(2S)-pinocembrin
pinocembrin chalcone => (2S)-pinocembrin
Compartment: cytosol
Catalyst: Homologues of chalcone isomerase 3 (LOC_OS02G21520.1), chalcone isomerase activity (EC 5.5.1.6)
Where:
  Homologues of chalcone isomerase 3 (LOC_OS02G21520.1) = any of OfLcomp23342_c0_seq3, OfLcomp23342_c0_seq2, OfLcomp23342_c0_seq4

Genes (4): OfLcomp23342_c0_seq2, OfLcomp23342_c0_seq3, OfLcomp23342_c0_seq4, OfLcomp60942_c0_seq1